Urate degradation in Yarrowia lipolytica CLIB122

Class: Purine metabolism. Proteins placed by automatic annotation (unreviewed entries).

Sub-pathway: (S)-allantoin from urate
Step 1 of 3: factor independent urate hydroxylase (EC 1.7.3.3). Genes: YALI0_F09251g (Q6C2B4)
  urate + O2 + H2O = 5-hydroxyisourate + H2O2 [RHEA:21368]
